A KEGG organism pathway
Organism: Fibrobacter succinogenes (Prokaryotes > Bacteria > Fibrobacterota > Fibrobacter)
Derived from the reference map by orthology, which does not show that the pathway is active here.

## Genes
Fisuc_1271: DNA-directed RNA polymerase, beta subunit [K03043; EC 2.7.7.6]
Fisuc_1270: DNA-directed RNA polymerase, beta' subunit [K03046; EC 2.7.7.6]
Fisuc_1004: DNA-directed RNA polymerase, beta' subunit [K03046; EC 2.7.7.6]
Fisuc_1397: DNA-directed RNA polymerase, alpha subunit [K03040; EC 2.7.7.6]

Name of this pathway: RNA polymerase - Fibrobacter succinogenes
KEGG pathway fsu03020
Class: Genetic Information Processing > Transcription
